# Multi-process regulation > SnRK1-kinase regulatory system > regulatory protein (FLZ) of SnRK1 complex

Organism: Oryza sativa Japonica Group
Source: MapMan bin assignment (MapMan store resource 541)

Genes assigned to this bin (29):
LOC4326381, LOC107277113, LOC9266865, LOC4340530, LOC9272028, LOC_Os06g05970, LOC4331849, LOC4337981, LOC4324694, LOC4330359, LOC4339960, LOC4336797, LOC4336796, LOC4346878, LOC4343901, LOC4330745, LOC4347137, LOC4333657, LOC4336795, LOC4342065, LOC4328466, LOC4336793, LOC_Os06g14070, LOC4348659, LOC4336794,
LOC4325352, LOC4329840, LOC4345537, LOC4330358

Identifier: 27.3.3
Parent bin: Multi-process regulation > SnRK1-kinase regulatory system
